AGORA2 Dehalobacterium formicoaceticum DMC: Lysine metabolism
Organism: Dehalobacterium formicoaceticum DMC
7 reactions and 8 genes.

- Water + N6-Acetyl-LL-2,6-diaminoheptanedioate <-> LL-2,6-Diaminoheptanedioate + Acetate in the cytosol. N-acetyl-L,L-diaminopimelate deacetylase (EC 3.5.1.47), encoded by CEQ75_RS08440.
- LL-2,6-Diaminoheptanedioate + 2-Oxoglutarate <-> L-glutamate + Water + proton + 2,3,4,5-Tetrahydrodipicolinate in the cytosol. L,L-diaminopimelate aminotransferase (EC 2.6.1.83), encoded by CEQ75_RS04345.
- LL-2,6-Diaminoheptanedioate <-> meso-2,6-Diaminoheptanedioate in the cytosol. diaminopimelate epimerase (EC 5.1.1.7), encoded by CEQ75_RS05060.
- meso-2,6-Diaminoheptanedioate + proton -> Carbon dioxide + L-lysine in the cytosol. diaminopimelate decarboxylase (EC 4.1.1.20), encoded by CEQ75_RS04440.
- L-lysine <-> (3S)-3,6-Diaminohexanoate in the cytosol. Lysine 2,3-aminomutase (EC 5.4.3.2), encoded by CEQ75_RS10345 or CEQ75_RS06765.
- proton + L-lysine -> 1,5-Diaminopentane + Carbon dioxide in the cytosol. lysine decarboxylase (EC 4.1.1.18), encoded by CEQ75_RS02410 or CEQ75_RS13405.
- L-2-Amino-6-oxopimelate -> Water + proton + 2,3,4,5-Tetrahydrodipicolinate in the cytosol. L-2-Amino-6-oxopimelate conversion to 2,3,4,5-Tetrahydrodipicolinate (spontaneous), no gene assigned.

Genes: CEQ75_RS04345, CEQ75_RS08440, CEQ75_RS04440, CEQ75_RS05060, CEQ75_RS10345, CEQ75_RS06765, CEQ75_RS02410, CEQ75_RS13405